# Tryptophan metabolism - Xenopus laevis (African clawed frog)
KEGG pathway xla00380
Organism: Xenopus laevis (African clawed frog) (Eukaryotes > Animals > Amphibians > Anura)
Projected from a reference pathway through KEGG orthologs, so not all of it need apply to this organism.
Class: Metabolism > Amino acid metabolism

Tryptophan metabolism, tryptophan => kynurenine => 2-aminomuconate (module M00038, complete in this genome)
(1) L-Tryptophan => L-Formylkynurenine. L-Tryptophan + Oxygen <=> L-Formylkynurenine (R00678, EC 1.13.11.11, 1.13.11.52). Catalysed by tryptophan 2,3-dioxygenase: tdo2.L (495495); indoleamine 2,3-dioxygenase: ido2.L (100037099).
(2) L-Formylkynurenine => L-Kynurenine. L-Formylkynurenine + H2O <=> Formate + L-Kynurenine (R01959, EC 3.5.1.9). Catalysed by arylformamidase: afmid.L (108701014).
(3) L-Kynurenine => 3-Hydroxy-L-kynurenine. L-Kynurenine + Oxygen + NADPH + H+ <=> 3-Hydroxy-L-kynurenine + NADP+ + H2O (R01960, EC 1.14.13.9). Catalysed by kynurenine 3-monooxygenase: kmo.L (734866).
(4) 3-Hydroxy-L-kynurenine => 3-Hydroxyanthranilate. 3-Hydroxy-L-kynurenine + H2O <=> 3-Hydroxyanthranilate + L-Alanine (R02668, EC 3.7.1.3). Catalysed by kynureninase: kynu.L (108701316).
(5) 3-Hydroxyanthranilate => 2-Amino-3-carboxymuconate semialdehyde. 3-Hydroxyanthranilate + Oxygen <=> 2-Amino-3-carboxymuconate semialdehyde (R02665, EC 1.13.11.6). Catalysed by 3-hydroxyanthranilate 3,4-dioxygenase: haao.L (398998).
(6) 2-Amino-3-carboxymuconate semialdehyde => 2-Aminomuconate semialdehyde. 2-Amino-3-carboxymuconate semialdehyde <=> 2-Aminomuconate semialdehyde + CO2 (R04323, EC 4.1.1.45). Catalysed by aminocarboxymuconate-semialdehyde decarboxylase: acmsd.S (733325), acmsd.L (108701279).
(7) 2-Aminomuconate semialdehyde => 2-Aminomuconate. 2-Aminomuconate semialdehyde + NAD+ + H2O <=> 2-Aminomuconate + H+ + NADH (R03889, EC 1.2.1.32). Catalysed by aminomuconate-semialdehyde dehydrogenase: aldh8a1.L (108716151).

Melatonin biosynthesis, animals, tryptophan => serotonin => melatonin (module M00037, complete in this genome)
(1) L-Tryptophan => 5-Hydroxy-L-tryptophan. Tetrahydrobiopterin + L-Tryptophan + Oxygen <=> 5-Hydroxy-L-tryptophan + Dihydrobiopterin + H2O (R01814, EC 1.14.16.4). Catalysed by tryptophan 5-monooxygenase: tph1.L (387560), tph2.S (108713144), tph2.L (108710258).
(2) 5-Hydroxy-L-tryptophan => Serotonin. 5-Hydroxy-L-tryptophan <=> Serotonin + CO2 (R02701, EC 4.1.1.28). Catalysed by aromatic-L-amino-acid/L-tryptophan decarboxylase: ddc.L (100126640).
(3) Serotonin => N-Acetylserotonin. Acetyl-CoA + Serotonin <=> CoA + N-Acetylserotonin (R02911, EC 2.3.1.87). Catalysed by arylalkylamine N-acetyltransferase: aanat.S (100335045), aanat.L (100335046).
(4) N-Acetylserotonin => Melatonin. S-Adenosyl-L-methionine + N-Acetylserotonin <=> S-Adenosyl-L-homocysteine + Melatonin (R03130, EC 2.1.1.4). Catalysed by acetylserotonin O-methyltransferase: asmt.S (108709071).

Further reactions
- L-Tryptophan => Tryptamine. L-Tryptophan <=> Tryptamine + CO2 (R00685, EC 4.1.1.105, 4.1.1.28). Catalysed by aromatic-L-amino-acid/L-tryptophan decarboxylase: ddc.L.
- 3-Hydroxyanthranilate => Cinnavalininate. 2 3-Hydroxyanthranilate + 4 Oxygen <=> Cinnavalininate + 2 Superoxide + 2 Hydrogen peroxide + 2 H+ (R02670, EC 1.11.1.6). Catalysed by catalase: cat.L (495840), cat.2.L (380236), cat.3.L (100125664), LOC100494804.L (108713455), cat.2.S (108715227), cat.3.S (108715253).
- Indole-3-acetaldehyde => Indole-3-acetate. Indole-3-acetaldehyde + NAD+ + H2O <=> Indole-3-acetate + NADH + H+ (R02678, EC 1.2.1.3). Catalysed by aldehyde dehydrogenase (NAD+): aldh2.L (446857), aldh3a2.S (443767), aldh16a1.S (734715), aldh3a2.L (496316), aldh16a1.L (414586), aldh1b1.L (108713458); aldehyde dehydrogenase family 9 member A1: aldh9a1.S (379229); aldehyde dehydrogenase family 7 member A1: aldh7a1.L (447522), aldh7a1.S (108707197).
- L-Tryptophan => Indolepyruvate. L-Tryptophan + H2O + Oxygen <=> Indolepyruvate + Ammonia + Hydrogen peroxide (R00677, EC 1.4.3.2). Catalysed by L-amino-acid oxidase: il4i1.L (108696644), LOC100496394.L (108696562).
- L-Formylkynurenine => Formylanthranilate. L-Formylkynurenine + H2O <=> Formylanthranilate + L-Alanine (R03936, EC 3.7.1.3). Catalysed by kynureninase: kynu.L.
- Formylanthranilate => Anthranilate. Formylanthranilate + H2O <=> Formate + Anthranilate (R00988, EC 3.5.1.9). Catalysed by arylformamidase: afmid.L.
- L-Kynurenine => Anthranilate. L-Kynurenine + H2O <=> Anthranilate + L-Alanine (R00987, EC 3.7.1.3). Catalysed by kynureninase: kynu.L.
- L-Kynurenine => 4-(2-Aminophenyl)-2,4-dioxobutanoate. L-Kynurenine + 2-Oxoglutarate <=> 4-(2-Aminophenyl)-2,4-dioxobutanoate + L-Glutamate (R01956, EC 2.6.1.7). Catalysed by kynurenine---oxoglutarate transaminase / cysteine-S-conjugate beta-lyase / glutamine---phenylpyruvate transaminase: kyat3.L (380432), kyat1.L (734936), kyat3.S (108715667); kynurenine/2-aminoadipate aminotransferase: aadat.L (398787), aadat.S (432067).
- 3-Hydroxy-L-kynurenine => 4-(2-Amino-3-hydroxyphenyl)-2,4-dioxobutanoate. 3-Hydroxy-L-kynurenine + 2-Oxoglutarate <=> 4-(2-Amino-3-hydroxyphenyl)-2,4-dioxobutanoate + L-Glutamate (R04171, EC 2.6.1.7). Catalysed by kynurenine---oxoglutarate transaminase / cysteine-S-conjugate beta-lyase / glutamine---phenylpyruvate transaminase: kyat3.L, kyat1.L, kyat3.S; kynurenine/2-aminoadipate aminotransferase: aadat.L, aadat.S.
- 3-Hydroxykynurenamine => 4,8-Dihydroxyquinoline. 3-Hydroxykynurenamine + Oxygen <=> 4,8-Dihydroxyquinoline + Ammonia + Hydrogen peroxide (R04907, EC 1.4.3.4). Catalysed by monoamine oxidase: maoa.L (495197), 108708197, maob.S (108709414), maoa.S (108709415), maob.L (446968).
- 2-Oxoadipate => Glutaryl-CoA. 2-Oxoadipate + CoA + NAD+ <=> Glutaryl-CoA + CO2 + NADH + H+ (R01933, EC 1.2.1.-). Catalysed by dihydrolipoyl dehydrogenase: dld.S (380588), dld.L (108711180); 2-oxoglutarate dehydrogenase E2 component (dihydrolipoamide succinyltransferase): dlst.S (380395), dlst.L (108698673); 2-oxoadipate dehydrogenase E1 component: dhtkd1.L (403360).
- Glutaryl-CoA => Crotonoyl-CoA. Glutaryl-CoA + Electron-transferring flavoprotein <=> Crotonoyl-CoA + Reduced electron-transferring flavoprotein + CO2 (R02488, EC 1.3.8.6). Catalysed by glutaryl-CoA dehydrogenase: gcdh.L (446458).
- Crotonoyl-CoA => (S)-3-Hydroxybutanoyl-CoA. (S)-3-Hydroxybutanoyl-CoA <=> Crotonoyl-CoA + H2O (R03026, EC 4.2.1.17). Catalysed by enoyl-CoA hydratase: echs1.L (733431); enoyl-CoA hydratase / 3-hydroxyacyl-CoA dehydrogenase / 3,2-trans-enoyl-CoA isomerase: ehhadh.S (108703045); enoyl-CoA hydratase / long-chain 3-hydroxyacyl-CoA dehydrogenase: hadha.S (444044), hadha.L (108717268).
- (S)-3-Hydroxybutanoyl-CoA => Acetoacetyl-CoA. (S)-3-Hydroxybutanoyl-CoA + NAD+ <=> Acetoacetyl-CoA + NADH + H+ (R01975, EC 1.1.1.35). Catalysed by 3-hydroxyacyl-CoA dehydrogenase: hadh.L (380594); enoyl-CoA hydratase / 3-hydroxyacyl-CoA dehydrogenase / 3,2-trans-enoyl-CoA isomerase: ehhadh.S.
- Acetoacetyl-CoA => Acetyl-CoA. 2 Acetyl-CoA <=> CoA + Acetoacetyl-CoA (R00238, EC 2.3.1.9). Catalysed by acetyl-CoA C-acetyltransferase: acat2.L (379569), acat1.S (444457), MGC81403 (414622), acat1.L (414639).
- 5-Hydroxy-L-tryptophan => 5-Hydroxy-N-formylkynurenine. 5-Hydroxy-L-tryptophan + Oxygen <=> 5-Hydroxy-N-formylkynurenine (R02702, EC 1.13.11.52). Catalysed by indoleamine 2,3-dioxygenase: ido2.L.
- 5-Hydroxy-N-formylkynurenine => 5-Hydroxykynurenine. 5-Hydroxy-N-formylkynurenine + H2O <=> 5-Hydroxykynurenine + Formate (R04911, EC 3.5.1.9). Catalysed by arylformamidase: afmid.L.
- 5-Hydroxykynurenine => 5-Hydroxykynurenamine. 5-Hydroxykynurenamine + CO2 <=> 5-Hydroxykynurenine (R04909, EC 4.1.1.28). Catalysed by aromatic-L-amino-acid/L-tryptophan decarboxylase: ddc.L.
- 5-Hydroxykynurenamine => 4,6-Dihydroxyquinoline. 5-Hydroxykynurenamine + H2O + Oxygen <=> 4,6-Dihydroxyquinoline + Ammonia + Hydrogen peroxide + H2O (R04908, EC 1.4.3.4). Catalysed by monoamine oxidase: maoa.L, 108708197, maob.S, maoa.S, maob.L.
- Serotonin => 5-Hydroxyindoleacetaldehyde. Serotonin + H2O + Oxygen <=> 5-Hydroxyindoleacetaldehyde + Ammonia + Hydrogen peroxide (R02908, EC 1.4.3.4). Catalysed by monoamine oxidase: maoa.L, 108708197, maob.S, maoa.S, maob.L.
- 5-Hydroxyindoleacetaldehyde => 5-Hydroxyindoleacetate. 5-Hydroxyindoleacetaldehyde + NAD+ + H2O <=> 5-Hydroxyindoleacetate + H+ + NADH (R04903, EC 1.2.1.3). Catalysed by aldehyde dehydrogenase (NAD+): aldh2.L, aldh3a2.S, aldh16a1.S, aldh3a2.L, aldh16a1.L, aldh1b1.L; aldehyde dehydrogenase family 9 member A1: aldh9a1.S; aldehyde dehydrogenase family 7 member A1: aldh7a1.L, aldh7a1.S.
- 5-Hydroxyindoleacetate => 5-Methoxyindoleacetate. S-Adenosyl-L-methionine + 5-Hydroxyindoleacetate <=> S-Adenosyl-L-homocysteine + 5-Methoxyindoleacetate (R04905, EC 2.1.1.4). Catalysed by acetylserotonin O-methyltransferase: asmt.S.
- 5-Hydroxyindoleacetaldehyde => 5-Hydroxyindoleacetate. 5-Hydroxyindoleacetaldehyde + Oxygen + H2O <=> 5-Hydroxyindoleacetate + Hydrogen peroxide (R04904, EC 1.2.3.1). Catalysed by aldehyde oxidase: aox1.S (444490), 108701448, aox3.L (108701449), aox1.L (108701447).
- Serotonin => Formyl-5-hydroxykynurenamine. Serotonin + Oxygen <=> Formyl-5-hydroxykynurenamine (R02909, EC 1.13.11.52). Catalysed by indoleamine 2,3-dioxygenase: ido2.L.
- Serotonin => N-Methylserotonin. S-Adenosyl-L-methionine + Serotonin <=> S-Adenosyl-L-homocysteine + N-Methylserotonin (R02910, EC 2.1.1.49). Catalysed by methyltransferase: inmt.L (399013), 108697004, 108697006, 108696501, 108696502, 108699501, nnmt.L (379432).
- Melatonin => Formyl-N-acetyl-5-methoxykynurenamine. Melatonin + Oxygen <=> Formyl-N-acetyl-5-methoxykynurenamine (R03628, EC 1.13.11.52). Catalysed by indoleamine 2,3-dioxygenase: ido2.L.
- Melatonin => 6-Hydroxymelatonin. Melatonin + [Reduced NADPH---hemoprotein reductase] + Oxygen <=> 6-Hydroxymelatonin + [Oxidized NADPH---hemoprotein reductase] + H2O (R03629, EC 1.14.14.1). Catalysed by cytochrome P450 family 1 subfamily B1: cyp1b1.S (108717803), cyp1b1.L (108716653).
- Tryptamine => Indole-3-acetaldehyde. Tryptamine + H2O + Oxygen <=> Indole-3-acetaldehyde + Ammonia + Hydrogen peroxide (R02173, EC 1.4.3.22, 1.4.3.4). Catalysed by monoamine oxidase: maoa.L, 108708197, maob.S, maoa.S, maob.L; diamine oxidase: 108705560, aoc1.S (108695581), aoc1.L (121394786).
- Tryptamine => N-Methyltryptamine. S-Adenosyl-L-methionine + Tryptamine <=> S-Adenosyl-L-homocysteine + N-Methyltryptamine (R02174, EC 2.1.1.49). Catalysed by methyltransferase: inmt.L, 108697004, 108697006, 108696501, 108696502, 108699501, nnmt.L.

Compounds on the reference map, across all species
Acetyl-CoA; L-Tryptophan; Anthranilate; 2-Oxoadipate; L-Kynurenine; Indolepyruvate; Acetoacetyl-CoA; Tryptamine; Indole; Glutaryl-CoA; 3-Hydroxyanthranilate; Indole-3-acetaldehyde; 5-Hydroxy-L-tryptophan; Serotonin; Crotonoyl-CoA; Indole-3-acetate; Indole-3-ethanol; N-Acetylserotonin; 7,8-Dihydroxykynurenate; (S)-3-Hydroxybutanoyl-CoA; 7,8-Dihydro-7,8-dihydroxykynurenate; 4-(2-Aminophenyl)-2,4-dioxobutanoate; Melatonin; 4-Hydroxy-2-quinolinecarboxylic acid; 2-Aminophenol; 2-Aminophenoxazin-3-one; N-Acetylisatin; 2-Aminomuconate; N-Acetylindoxyl; Xanthurenic acid; (Indol-3-yl)acetamide; L-Formylkynurenine; 2,3-Dihydroxyindole; Indole-3-acetaldehyde oxime; 3-Indoleacetonitrile; 3-Hydroxy-L-kynurenine; (Indol-3-yl)glycolaldehyde; gamma-Oxalocrotonate; 2-Formylaminobenzaldehyde; Quinolinate; 2-Aminomuconate semialdehyde; 2-Amino-3-carboxymuconate semialdehyde; 5-Hydroxyindoleacetaldehyde; 5-Hydroxyindoleacetate; 3-Hydroxykynurenamine; 4,8-Dihydroxyquinoline; 5-Hydroxykynurenamine; 4,6-Dihydroxyquinoline; Cinnavalininate; 5-(3'-Carboxy-3'-oxopropenyl)-4,6-dihydroxypicolinate; Formyl-N-acetyl-5-methoxykynurenamine; 6-Hydroxymelatonin; 3-Methylindolepyruvate; 4-(2-Amino-3-hydroxyphenyl)-2,4-dioxobutanoate; 5-Hydroxyindolepyruvate; Formyl-5-hydroxykynurenamine; 5-Hydroxy-N-formylkynurenine; 5-Hydroxykynurenine; 4-(2-Amino-5-hydroxyphenyl)-2,4-dioxobutanoate; Formylanthranilate; 5-(2'-Formylethyl)-4,6-dihydroxypicolinate; 5-(2'-Carboxyethyl)-4,6-dihydroxypicolinate; 5-(3'-Carboxy-3'-oxopropyl)-4,6-dihydroxypicolinate; Indoxyl; 5-Methoxytryptamine; 5-Methoxyindoleacetate; 6-Hydroxykynurenate; 8-Methoxykynurenate; 3-Methoxyanthranilate; 5-Hydroxyindoleacetylglycine; 3-Methyldioxyindole; 2-Formaminobenzoylacetate; Glucobrassicin; N-Methylserotonin; N-Methyltryptamine; Skatole; Picolinic acid; Indolylmethylthiohydroximate; Indolylmethyl-desulfoglucosinolate; S-(Indolylmethylthiohydroximoyl)-L-cysteine; N-Hydroxyl-tryptamine; (R)-(Indol-3-yl)lactate; 2-Oxoindole-3-acetate

Modules complete in this genome
- Melatonin biosynthesis, animals, tryptophan => serotonin => melatonin (M00037)
- Tryptophan metabolism, tryptophan => kynurenine => 2-aminomuconate (M00038)
- NAD biosynthesis, tryptophan => quinolinate => NAD (M00912)

Related pathways
- Glycolysis / Gluconeogenesis; Phenylalanine, tyrosine and tryptophan biosynthesis; Nicotinate and nicotinamide metabolism

References
- Woodward AW and Bartel B. Auxin: regulation, action, and interaction. Ann Bot 95:707-35 (2005) doi:10.1093/aob/mci083
